XMP biosynthesis via de novo pathway in Corallincola holothuriorum

Class: Purine metabolism. Proteins placed by automatic annotation (unreviewed entries).

Sub-pathway: XMP from IMP
Step 1 of 1: IMP dehydrogenase (EC 1.1.1.205). Genes: guaB (DU002_17830, A0A368N237)
  IMP + NAD(+) + H2O = XMP + NADH + H(+) [RHEA:11708]
